A KEGG organism pathway
Organism: Apium graveolens (celery) (Eukaryotes > Plants > Eudicots > Parsley family)
Projected from a reference pathway through KEGG orthologs, so not all of it need apply to this organism.
Only part of this genome's gene assignments is listed here.

Reaction sequence 1 (genes listed for only part of it):
(1) 1-Phosphatidyl-D-myo-inositol => 1-Phosphatidyl-1D-myo-inositol 4-phosphate. ATP + 1-Phosphatidyl-D-myo-inositol <=> ADP + 1-Phosphatidyl-1D-myo-inositol 4-phosphate (R03361, EC 2.7.1.67). Catalysed by phosphatidylinositol 4-kinase A: 141671248; phosphatidylinositol 4-kinase B: 141712841.
(2) 1-Phosphatidyl-1D-myo-inositol 4-phosphate => 1-Phosphatidyl-D-myo-inositol 4,5-bisphosphate. ATP + 1-Phosphatidyl-1D-myo-inositol 4-phosphate <=> ADP + 1-Phosphatidyl-D-myo-inositol 4,5-bisphosphate (R03469, EC 2.7.1.68). Catalysed by 1-phosphatidylinositol-4-phosphate 5-kinase: 141677335.
(3) 1-Phosphatidyl-D-myo-inositol 4,5-bisphosphate => D-myo-Inositol 1,4,5-trisphosphate. 1-Phosphatidyl-D-myo-inositol 4,5-bisphosphate + H2O <=> D-myo-Inositol 1,4,5-trisphosphate + 1,2-Diacyl-sn-glycerol (R03435, EC 3.1.4.11). Catalysed by phosphatidylinositol phospholipase C, delta: 141679033, 141693037, 141697597.
(4) D-myo-Inositol 1,4,5-trisphosphate => 1D-myo-Inositol 1,3,4,5-tetrakisphosphate. Reaction R03433.

Further reactions:
  1D-myo-Inositol 1,3,4-trisphosphate => D-myo-Inositol 3,4-bisphosphate. 1D-myo-Inositol 1,3,4-trisphosphate + H2O <=> D-myo-Inositol 3,4-bisphosphate + Orthophosphate (R03427, EC 3.1.3.57). Catalysed by 3'(2'), 5'-bisphosphate nucleotidase / inositol polyphosphate 1-phosphatase: 141672158.
  1D-myo-Inositol 3-phosphate => myo-Inositol. 1D-myo-Inositol 3-phosphate + H2O <=> myo-Inositol + Orthophosphate (R01187, EC 3.1.3.25). Catalysed by myo-inositol-1(or 4)-monophosphatase: 141675135; inositol-phosphate phosphatase / L-galactose 1-phosphate phosphatase: 141687144.
  1-Phosphatidyl-D-myo-inositol => Inositol 1-phosphate. 1-Phosphatidyl-D-myo-inositol + H2O <=> Inositol 1-phosphate + 1,2-Diacyl-sn-glycerol (R03332, EC 3.1.4.11). Catalysed by phosphatidylinositol phospholipase C, delta: 141679033, 141693037, 141697597.
  Inositol 1-phosphate => myo-Inositol. Inositol 1-phosphate + H2O <=> myo-Inositol + Orthophosphate (R01185, EC 3.1.3.25). Catalysed by myo-inositol-1(or 4)-monophosphatase: 141675135; inositol-phosphate phosphatase / L-galactose 1-phosphate phosphatase: 141687144.
  3-Oxopropanoate => Acetyl-CoA. 3-Oxopropanoate + CoA + NAD+ <=> Acetyl-CoA + CO2 + NADH + H+ (R00705, EC 1.2.1.18, 1.2.1.27). Catalysed by malonate-semialdehyde dehydrogenase (acetylating) / methylmalonate-semialdehyde dehydrogenase: 141666320.
  3-Oxopropanoate => Acetyl-CoA. 3-Oxopropanoate + CoA + NADP+ <=> Acetyl-CoA + CO2 + NADPH + H+ (R00706, EC 1.2.1.18). Catalysed by malonate-semialdehyde dehydrogenase (acetylating) / methylmalonate-semialdehyde dehydrogenase: 141666320.
  1-Phosphatidyl-D-myo-inositol => 1-Phosphatidyl-1D-myo-inositol 3-phosphate. ATP + 1-Phosphatidyl-D-myo-inositol <=> ADP + 1-Phosphatidyl-1D-myo-inositol 3-phosphate (R03362, EC 2.7.1.137). Catalysed by phosphatidylinositol 3-kinase: 141708683.
  1-Phosphatidyl-1D-myo-inositol 3,5-bisphosphate => 1-Phosphatidyl-1D-myo-inositol 5-phosphate. 1-Phosphatidyl-1D-myo-inositol 3,5-bisphosphate + H2O <=> 1-Phosphatidyl-1D-myo-inositol 5-phosphate + Orthophosphate (R10928, EC 3.1.3.95). Catalysed by myotubularin-related protein 1/2: 141707180.
  myo-Inositol => 1D-myo-Inositol 3-phosphate. ATP + myo-Inositol <=> ADP + 1D-myo-Inositol 3-phosphate (R07279, EC 2.7.1.64). Catalysed by 1D-myo-inositol 3-kinase: 141666976.
  1D-myo-Inositol 1,4-bisphosphate => myo-Inositol 4-phosphate. 1D-myo-Inositol 1,4-bisphosphate + H2O <=> myo-Inositol 4-phosphate + Orthophosphate (R03393, EC 3.1.3.57). Catalysed by 3'(2'), 5'-bisphosphate nucleotidase / inositol polyphosphate 1-phosphatase: 141672158.
  myo-Inositol 4-phosphate => myo-Inositol. myo-Inositol 4-phosphate + H2O <=> myo-Inositol + Orthophosphate (R01186, EC 3.1.3.25). Catalysed by myo-inositol-1(or 4)-monophosphatase: 141675135; inositol-phosphate phosphatase / L-galactose 1-phosphate phosphatase: 141687144.
  Phytic acid => 1-Diphosinositol pentakisphosphate. ATP + Phytic acid <=> ADP + 1-Diphosinositol pentakisphosphate (R05799, EC 2.7.4.24). Catalysed by inositol-hexakisphosphate/diphosphoinositol-pentakisphosphate 1-kinase: 141671883.
  5-PP-InsP5 => 1D-myo-Inositol 1,5-bis(diphosphate) 2,3,4,6-tetrakisphosphate. ATP + 5-PP-InsP5 <=> ADP + 1D-myo-Inositol 1,5-bis(diphosphate) 2,3,4,6-tetrakisphosphate (R08964, EC 2.7.4.24). Catalysed by inositol-hexakisphosphate/diphosphoinositol-pentakisphosphate 1-kinase: 141671883.
  D-Glucose 6-phosphate <=> 1D-myo-Inositol 3-phosphate (R07324, EC 5.5.1.4). Catalysed by myo-inositol-1-phosphate synthase: 141712771.

Name of this pathway: Inositol phosphate metabolism - Apium graveolens (celery)
KEGG pathway agrv00562
Class: Metabolism > Carbohydrate metabolism

Modules complete in this genome:
  UDP-GlcA biosynthesis, myo-inositol => GlcA => UDP-GlcA (M00994)
